AGORA2 Coprococcus eutactus ERR1022287: genome-scale metabolic model of Coprococcus eutactus ERR1022287 (version 2.01)
AGORA2 reconstructs the metabolism of human-associated microbes: drafts from KBase/ModelSEED refined with the DEMETER pipeline (Heinken et al. 2023, PMID 36658342).

The model has 1030 reactions, 944 metabolites and 612 genes. Metabolites by compartment: cytosol 828, extracellular space 116.

Subsystems (reactions, genes):
- Glycerophospholipid metabolism: 166, 18
- Exchange/demand reaction: 127, 111
- Transport, extracellular: 112, 86
- Fatty acid synthesis: 98, 11
- Nucleotide interconversion: 35, 23
- Glycolysis/gluconeogenesis: 28, 24
- Cell wall biosynthesis: 28, 22
- Valine, leucine, and isoleucine metabolism: 24, 15
- Folate metabolism: 20, 16
- Peptide metabolism: 18, 4
- Pyruvate metabolism: 17, 19
- Starch and sucrose metabolism: 17, 14
- Methionine and cysteine metabolism: 16, 19
- Plant polysaccharide degradation: 16, 8
- NAD metabolism: 15, 9
- Terpenoid backbone biosynthesis: 14, 10
- Ubiquinone and other terpenoid-quinone biosynthesis: 13, 0
- Arginine and proline metabolism: 12, 14
- Glycine, serine, alanine, and threonine metabolism: 12, 13
- Pyrimidine synthesis: 12, 18
- Vitamin B12 metabolism: 11, 2
- Aminosugar metabolism: 11, 13
- Purine synthesis: 11, 10
- Phenylalanine metabolism: 11, 11
- CoA synthesis: 10, 8
- Vitamin B2 metabolism: 10, 8
- Histidine metabolism: 10, 10
- Butanoate metabolism: 9, 5
- Tryptophan metabolism: 9, 8
- Fatty acid oxidation: 9, 6
- Thiamine metabolism: 9, 12
- Purine catabolism: 8, 5
- Pentose phosphate pathway: 8, 9
- Vitamin B6 metabolism: 7, 7
- Lysine metabolism: 6, 5
- Urea cycle: 6, 6
- Alanine and aspartate metabolism: 6, 7
- Pyrimidine catabolism: 6, 5
- Fructose and mannose metabolism: 6, 12
- Heme synthesis: 5, 4
- Citric acid cycle: 5, 6
- Galactose metabolism: 5, 6
- Glutamate metabolism: 5, 8
- Propanoate metabolism: 4, 6
- Nucleotide salvage pathway: 4, 3
- Reactions with no subsystem: 4, 7
- Cholesterol metabolism: 4, 3
- Unassigned: 4, 6
- Sulfur metabolism: 3, 5
- Nitrogen metabolism: 3, 1
- Glyoxylate and dicarboxylate metabolism: 3, 5
- Tyrosine metabolism: 3, 4
- Glutathione metabolism: 2, 4
- Biotin metabolism: 2, 2
- tRNA Charging: 2, 2
- Pentose and glucuronate interconversions: 1, 1
- Beta-alanine metabolism: 1, 1
- Benzoate degradation: 1, 4
- Lipopolysaccharide biosynthesis: 1, 1
- Tetrahydrobiopterin metabolism: 1, 1
- Oxidative phosphorylation: 1, 1
- Naphthalene degradation: 1, 1
- Nucleotide sugar metabolism: 1, 3
- ROS detoxification: 1, 3